Thiamine metabolism - Streptomyces qinzhouensis
KEGG pathway sqz00730
Organism: Streptomyces qinzhouensis (Prokaryotes > Bacteria > Actinomycetota > Streptomyces)
The steps and any description are KEGG's general ones. This genome's genes are matched to them by orthology.
Class: Metabolism > Metabolism of cofactors and vitamins

[Thiamine biosynthesis, prokaryotes, AIR (+ DXP/glycine) => TMP/TPP (module M00895, partly present)]
Step 1: Sulfur-carrier protein => Adenylyl-[sulfur-carrier protein]. Reaction R07459. No gene is listed for this step.
Step 2: Adenylyl-[sulfur-carrier protein] => Thiocarboxy-[sulfur-carrier protein]. Reaction R07461. No gene is listed for this step.
Step 3: New starting compound: Glycine => Iminoglycine. Glycine + Oxygen <=> Iminoglycine + Hydrogen peroxide (R07463, EC 1.4.3.19). Catalysed by glycine oxidase: thiO (FQU76_07140).
Step 4: 1-Deoxy-D-xylulose 5-phosphate + Iminoglycine + Thiocarboxy-[sulfur-carrier protein] => 2-[(2R,5Z)-2-Carboxy-4-methylthiazol-5(2H)-ylidene]ethyl phosphate. Reaction R10247. No gene is listed for this step.
Step 5: 2-[(2R,5Z)-2-Carboxy-4-methylthiazol-5(2H)-ylidene]ethyl phosphate => 2-(2-Carboxy-4-methylthiazol-5-yl)ethyl phosphate. Reaction R09977. No gene is listed for this step.
Step 6: New starting compound: Aminoimidazole ribotide => 4-Amino-2-methyl-5-(phosphooxymethyl)pyrimidine. Aminoimidazole ribotide + S-Adenosyl-L-methionine <=> 4-Amino-2-methyl-5-(phosphooxymethyl)pyrimidine + 5'-Deoxyadenosine + L-Methionine + Formate + CO (R03472, EC 4.1.99.17). Catalysed by phosphomethylpyrimidine synthase: thiC (FQU76_16210).
Step 7: 4-Amino-2-methyl-5-(phosphooxymethyl)pyrimidine => 4-Amino-5-hydroxymethyl-2-methylpyrimidine diphosphate. ATP + 4-Amino-2-methyl-5-(phosphooxymethyl)pyrimidine <=> ADP + 4-Amino-5-hydroxymethyl-2-methylpyrimidine diphosphate (R04509, EC 2.7.4.7). Catalysed by hydroxymethylpyrimidine/phosphomethylpyrimidine kinase: thiD (FQU76_24890).
Step 8: 4-Amino-5-hydroxymethyl-2-methylpyrimidine diphosphate + 2-(2-Carboxy-4-methylthiazol-5-yl)ethyl phosphate => Thiamin monophosphate. 4-Amino-5-hydroxymethyl-2-methylpyrimidine diphosphate + 2-(2-Carboxy-4-methylthiazol-5-yl)ethyl phosphate <=> Thiamin monophosphate + Diphosphate + CO2 (R10712, EC 2.5.1.3). Catalysed by thiamine-phosphate pyrophosphorylase: FQU76_07120.
Step 9: Thiamin monophosphate => Thiamin diphosphate. ATP + Thiamin monophosphate <=> ADP + Thiamin diphosphate (R00617, EC 2.7.4.16). Catalysed by thiamine-monophosphate kinase: FQU76_24885.

[Thiamine salvage pathway, HMP/HET => TMP (module M00899, partly present)]
Step 1: 5-(2-Hydroxyethyl)-4-methylthiazole => 4-Methyl-5-(2-phosphooxyethyl)thiazole. Reaction R04448. No gene is listed for this step.
Step 2: New starting compound: 4-Amino-5-hydroxymethyl-2-methylpyrimidine => 4-Amino-2-methyl-5-(phosphooxymethyl)pyrimidine. ATP + 4-Amino-5-hydroxymethyl-2-methylpyrimidine <=> ADP + 4-Amino-2-methyl-5-(phosphooxymethyl)pyrimidine (R03471, EC 2.7.1.49). Catalysed by hydroxymethylpyrimidine/phosphomethylpyrimidine kinase: thiD.
Step 3: 4-Amino-2-methyl-5-(phosphooxymethyl)pyrimidine => 4-Amino-5-hydroxymethyl-2-methylpyrimidine diphosphate. Reaction R04509 (thiD), as in step 7 of module M00895.
Step 4: 4-Amino-5-hydroxymethyl-2-methylpyrimidine diphosphate + 4-Methyl-5-(2-phosphooxyethyl)thiazole => Thiamin monophosphate. 4-Amino-5-hydroxymethyl-2-methylpyrimidine diphosphate + 4-Methyl-5-(2-phosphooxyethyl)thiazole <=> Diphosphate + Thiamin monophosphate (R03223, EC 2.5.1.3). Catalysed by thiamine-phosphate pyrophosphorylase: FQU76_07120.

[Further reactions]
- Thiamin monophosphate => Thiamine. Thiamin monophosphate + H2O <=> Thiamine + Orthophosphate (R02135, EC 3.1.3.100). Catalysed by ribosome biogenesis GTPase / thiamine phosphate phosphatase: rsgA (FQU76_23170), rsgA (FQU76_27450).
- Thiamin diphosphate => Thiamin monophosphate. Thiamin diphosphate + H2O <=> Thiamin monophosphate + Orthophosphate (R00615, EC 3.6.1.-). Catalysed by ribosome biogenesis GTPase / thiamine phosphate phosphatase: rsgA.
- Thiamin diphosphate => Thiamin triphosphate. Thiamin diphosphate + ADP <=> Thiamin triphosphate + AMP (R11319, EC 2.7.4.3). Catalysed by adenylate kinase: FQU76_20815.
- D-Glyceraldehyde 3-phosphate + Pyruvate => 1-Deoxy-D-xylulose 5-phosphate. Pyruvate + D-Glyceraldehyde 3-phosphate <=> 1-Deoxy-D-xylulose 5-phosphate + CO2 (R05636, EC 2.2.1.7). Catalysed by 1-deoxy-D-xylulose-5-phosphate synthase: dxs (FQU76_26955).
- [Enzyme]-cysteine + L-Cysteine => [Enzyme]-S-sulfanylcysteine. [Enzyme]-cysteine + L-Cysteine <=> [Enzyme]-S-sulfanylcysteine + L-Alanine (R07460, EC 2.8.1.7). Catalysed by cysteine desulfurase: FQU76_02830, FQU76_07385, FQU76_24455.
